L-leucine biosynthesis in Williamsia sterculiae

Class: Amino-acid biosynthesis. Proteins placed by automatic annotation (unreviewed entries).

Sub-pathway: L-leucine from 3-methyl-2-oxobutanoate
Step 1 of 4: 2-isopropylmalate synthase (EC 2.3.3.13). Genes: leuA (SAMN05445060_1845, A0A1N7F657)
  3-methyl-2-oxobutanoate + acetyl-CoA + H2O = (2S)-2-isopropylmalate + CoA + H(+) [RHEA:21524]
Step 2 of 4: 3-isopropylmalate dehydratase (EC 4.2.1.33). Genes: leuC (SAMN05445060_2497, A0A1N7G4L9), leuD (SAMN05445060_2498, A0A1N7G4M6)
  (2R,3S)-3-isopropylmalate = (2S)-2-isopropylmalate [RHEA:32287]
Step 3 of 4: 3-isopropylmalate dehydrogenase (EC 1.1.1.85). Genes: leuB (SAMN05445060_2486, A0A1N7G4U2)
  (2R,3S)-3-isopropylmalate + NAD(+) = 4-methyl-2-oxopentanoate + CO2 + NADH [RHEA:32271]
Step 4 of 4: branched-chain-amino-acid transaminase (EC 2.6.1.42). Genes: SAMN05445060_2665 (A0A1N7GAT0)
  L-leucine + 2-oxoglutarate = 4-methyl-2-oxopentanoate + L-glutamate [RHEA:18321]
  L-valine + 2-oxoglutarate = 3-methyl-2-oxobutanoate + L-glutamate [RHEA:24813]
  L-isoleucine + 2-oxoglutarate = (S)-3-methyl-2-oxopentanoate + L-glutamate [RHEA:24801]
